Organism: Lotus japonicus
Source: MapMan bin assignment (PLAZA 5.0)

Genes assigned to this bin (1):
- Lj5g0019737

MapMan bin: Protein homeostasis > protein quality control > ER Quality Control (ERQC) machinery > BiP chaperone system > co-chaperone (ERdj7)
Identifier: 19.1.1.2.4
Parent bin: Protein homeostasis > protein quality control > ER Quality Control (ERQC) machinery > BiP chaperone system
